LPS lipid A biosynthesis in Leptotrichia shahii

Class: Bacterial outer membrane biogenesis. Proteins placed by automatic annotation (unreviewed entries).

Member: UDP-N-acetylglucosamine diphosphorylase (EC 2.7.7.23); glucosamine-1-phosphate N-acetyltransferase (EC 2.3.1.157). Genes: glmU (JCM16776_1676, A0A510JQF2)
  N-acetyl-alpha-D-glucosamine 1-phosphate + UTP + H(+) = UDP-N-acetyl-alpha-D-glucosamine + diphosphate [RHEA:13509]
  alpha-D-glucosamine 1-phosphate + acetyl-CoA = N-acetyl-alpha-D-glucosamine 1-phosphate + CoA + H(+) [RHEA:13725]
Member: UDP-3-O-(3-hydroxymyristoyl)glucosamine N-acyltransferase (EC 2.3.1.191). Genes: lpxD (JCM16776_0226, A0A510JQT5)
  a UDP-3-O-[(3R)-3-hydroxyacyl]-alpha-D-glucosamine + a (3R)-hydroxyacyl-[ACP] = a UDP-2-N,3-O-bis[(3R)-3-hydroxyacyl]-alpha-D-glucosamine + holo-[ACP] + H(+) [RHEA:53836]
